A pathway in Danio rerio.

How the pathway is wired (the order is not curated; it follows the arrows of the diagram):
1. tab1 -- map3k7 (PMID 22307082)
2. map3k7 -- tab2
3. map3k7 leads to map3k14a
4. tab2 -- tab3
5. map3k14a leads to chuk
6. chuk -- zgc:113184
7. chuk leads to ikbkb
8. zgc:113184 -- ikbkb
9. ikbkb leads to map3k8
10. map3k8 leads to BX324164.5
11. map3k8 leads to mapk14b
12. map3k8 leads to (mapk8a, mapk9, mapk10)
13. map3k8 leads to (mapk3, mapk1)
14. map3k8 leads to map2k2a
15. BX324164.5 leads to mapkapk2a
16. BX324164.5 leads to rps6ka5
17. BX324164.5 leads to atf2
18. BX324164.5 leads to elk1
19. BX324164.5 leads to mbpb
20. BX324164.5 leads to Mnk1
21. mapkapk2a leads to safb
22. rps6ka5 leads to CREB341
23. rps6ka5 leads to Histone H3
24. CREB341 leads to [Modification] [nucleus]
25. Histone H3 leads to [cyclinD1 etc.] [nucleus]
26. atf2 leads to [Modification] [nucleus]
27. Mnk1 leads to eif4ea
28. eif4ea leads to [Translation]
29. mapk14b leads to mapkapk2a
30. mapk14b leads to rps6ka5
31. mapk14b leads to atf2
32. mapk14b leads to elk1
33. mapk14b leads to mbpb
34. mapk14b leads to Mnk1
35. (mapk8a, mapk9, mapk10) leads to atf2
36. (mapk8a, mapk9, mapk10) leads to elk1
37. (mapk8a, mapk9, mapk10) leads to mapk9
38. (mapk8a, mapk9, mapk10) leads to fosab
39. mapk9 -- fosab
40. mapk9 leads to [B-defensin2 etc] [nucleus]
41. fosab leads to [B-defensin2 etc] [nucleus]
42. (mapk3, mapk1) leads to rps6ka5
43. (mapk3, mapk1) leads to atf2
44. (mapk3, mapk1) leads to elk1
45. (mapk3, mapk1) leads to mbpb
46. (mapk3, mapk1) leads to Mnk1
47. (mapk3, mapk1) leads to fosab
48. (mapk3, mapk1) leads to mycb
49. (mapk3, mapk1) leads to mknk2b
50. mycb leads to [Cell Cycle] [nucleus]
51. map2k2a leads to (mapk3, mapk1)
52. IL1A leads to zmp:0000000936
53. IL1A leads to CABZ01068246.1
54. zmp:0000000936 leads to irak1
55. zmp:0000000936 leads to myd88
56. zmp:0000000936 leads to tollip
57. zmp:0000000936 -- CABZ01068246.1
58. irak1 -- IRAK2
59. IRAK2 -- traf6
60. traf6 leads to map3k3
61. traf6 leads to map3k1
62. traf6 leads to (map3k7, tab1, tab2, tab3)
63. traf6 -- tollip
64. traf6 leads to irf7
65. map3k3 leads to MKK3
66. map3k3 leads to map2k6
67. map3k3 leads to map2k4a
68. map3k3 leads to map2k7
69. MKK3 leads to BX324164.5
70. MKK3 leads to mapk14b
71. map2k6 leads to BX324164.5
72. map2k6 leads to mapk14b
73. map2k4a leads to BX324164.5
74. map2k4a leads to mapk14b
75. map2k4a leads to (mapk8a, mapk9, mapk10)
76. map2k7 leads to (mapk8a, mapk9, mapk10)
77. map3k1 leads to MKK3
78. map3k1 leads to map2k6
79. map3k1 leads to map2k4a
80. map3k1 leads to map2k7
81. map3k1 leads to map2k1
82. map3k1 leads to chuk
83. map2k1 leads to (mapk3, mapk1)
84. irf7 leads to [IFNalpha/beta] [nucleus]
85. myd88 -- irak1
86. myd88 -- IRAK2
87. myd88 -- traf6
88. myd88 -- irak4
89. myd88 leads to irf7
90. irak4 -- IRAK2
91. irak4 -- traf6
92. CABZ01068246.1 leads to irak1
93. CABZ01068246.1 leads to myd88
94. CABZ01068246.1 leads to tollip
95. (chuk, zgc:113184, ikbkb) leads to nfkb1
96. (chuk, zgc:113184, ikbkb) leads to IkapaBalpha
97. (chuk, zgc:113184, ikbkb) leads to IkappaBbeta
98. (chuk, zgc:113184, ikbkb) leads to (NF-kappaB p50, rela)
99. nfkb1 leads to map3k8
100. IkapaBalpha leads to (NF-kappaB p50, rela)
101. (NF-kappaB p50, rela) leads to [IL1,8,6, TNFa, IFNg, COX2, iNOS] [nucleus]
102. IkappaBbeta leads to (NF-kappaB p50, rela)
103. IL1B leads to zmp:0000000936
104. IL1B leads to CABZ01068246.1
105. NF-kappaB p50 -- rela

Members (44): myd88, map3k8, map3k1, elk1, chuk, irak4, irak1, irf7, map3k7, nfkb1, rps6ka5, traf6, tollip, mapk8a, mapk3, zmp:0000000936, safb, rela, map3k14a, mapkapk2a, tab1, map3k3, BX324164.5, mbpb, il1b, CABZ01068246.1, tab2, tab3, map2k6, map2k4a, map2k7, map2k1, map2k2a, zgc:113184, ikbkb, mapk14b, mapk9, mapk10, mapk1, atf2, fosab, mycb, mknk2b, eif4ea

Pathway name: Interleukin-1 (IL-1) structural pathway
Organism: Danio rerio. WikiPathways WP2637.
This pathway was inferred from Homo sapiens pathway WP2637.gpml (WP2637_r137817) with a 81.0% conversion rate.
Classified as: signaling pathway; interleukin-1 signaling pathway

IL-1 signaling pathway reconstructed by combining related pathways and information from the literature. This detailed map of IL-1 signaling presents the protein-protein interactions and the resulting cellular events. The colored nodes represent proteins having experimentally identified 3D structures and the white nodes are the proteins without 3D structures. The edges represent protein-protein interactions (straight/dashed arrows relate to available/unavailable 3D structures of proteins) or associations leading to cellular events such as cell cycle or gene expression (dashed arrows beginning with circular heads).


Pathway published in doi:10.1371/journal.pcbi.1003470.g002.

Proteins on this pathway have targeted assays available via the CPTAC Assay Portal.

Linked pathways: Translation; Modification; cyclinD1 etc.; IL1,8,6, TNFa, IFNg, COX2, iNOS; B-defensin2 etc; IFNalpha/beta; Cell Cycle
References:
- Chang L et al. (2001) Mammalian MAP kinase signalling cascades. Nature. PMID 11242034
- Pathak S et al. (2012) O-GlcNAcylation of TAB1 modulates TAK1-mediated cytokine release. EMBO J. PMID 22307082
- Pizarro TT et al. (2007) Cloning IL-1 and the birth of a new era in cytokine biology. J Immunol. PMID 17442919
- Dunn E et al. (2001) Annotating genes with potential roles in the immune system: six new members of the IL-1 family. Trends Immunol. PMID 11574261
- Martinon F et al. (2009) The inflammasomes: guardians of the body. Annu Rev Immunol. PMID 19302040
- Acuner Ozbabacan SE et al. (2014) The Structural Pathway of Interleukin 1 (IL-1) Initiated Signaling Reveals Mechanisms of Oncogenic Mutations and SNPs in Inflammation and Cancer. PLoS Comput Biol. PMID 24550720
- Sims JE et al. (2001) A new nomenclature for IL-1-family genes. Trends Immunol. PMID 11574262
- Lawson C et al. (2007) Increased expression of interleukin-1 receptor type 1 in active endometriotic lesions. Reproduction. PMID 17244752